Organism: Physcomitrium patens
Source: MapMan bin assignment (MapMan store resource 542)

Genes assigned to this bin (1):
- pp3c5_14880v3.1

MapMan bin: RNA biosynthesis > DNA-dependent RNA polymerase complexes > RNA polymerase I complex > subunit NRPA2
Identifier: 15.1.1.2
Parent bin: RNA biosynthesis > DNA-dependent RNA polymerase complexes > RNA polymerase I complex
